Fatty acid oxidation in Fusicatenibacter saccharivorans ERR1022400
Subsystem of AGORA2 Fusicatenibacter saccharivorans ERR1022400, a genome-scale metabolic model of Fusicatenibacter saccharivorans ERR1022400, version 2.01. It holds 3 reactions and 5 genes.

1. Acetyl Coenzyme A Carboxylase (ACCOAC), EC 6.4.1.2
   Acetyl-CoA + ATP + Bicarbonate -> ADP + proton + Malonyl-CoA + hydrogenphosphate  (cytosol)
   Genes: ERR1022400.contigs.RAST.CDS.2850

2. Malonyl Coenzyme A-Acp Transacylase (MCOATA), EC 2.3.1.85
   acyl carrier protein + Malonyl-CoA <-> Coenzyme A + Malonyl-[acyl-carrier protein]  (cytosol)
   Genes: ERR1022400.contigs.RAST.CDS.3596 or ERR1022400.contigs.RAST.CDS.406

3. Acetyl Coenzyme A Acp Transacylase (ACOATA), EC 2.3.1.38
   acyl carrier protein + Acetyl-CoA <-> Acetyl-ACP + Coenzyme A  (cytosol)
   Genes: ERR1022400.contigs.RAST.CDS.3598 and ERR1022400.contigs.RAST.CDS.3593

Genes: ERR1022400.contigs.RAST.CDS.2850, ERR1022400.contigs.RAST.CDS.3598, ERR1022400.contigs.RAST.CDS.3593, ERR1022400.contigs.RAST.CDS.3596, ERR1022400.contigs.RAST.CDS.406